# RNA processing > RNA modification > tRNA methylation > TRM7-TRM732/TRM734 tRNA cytidine/guanosine-methyltransferase complex

Organism: Davidia involucrata
Source: MapMan bin assignment (PLAZA 5.0)

RNA processing > RNA modification > tRNA methylation > TRM7-TRM732/TRM734 tRNA cytidine/guanosine-methyltransferase complex > component TRM7 (1):
Dinv37073

RNA processing > RNA modification > tRNA methylation > TRM7-TRM732/TRM734 tRNA cytidine/guanosine-methyltransferase complex > component TRM732 (1):
Dinv33748

RNA processing > RNA modification > tRNA methylation > TRM7-TRM732/TRM734 tRNA cytidine/guanosine-methyltransferase complex > component TRM734 (2):
- Dinv12097
- Dinv12098

Identifier: 16.5.7.2
Parent bin: RNA processing > RNA modification > tRNA methylation
Child terms with annotated genes: RNA processing > RNA modification > tRNA methylation > TRM7-TRM732/TRM734 tRNA cytidine/guanosine-methyltransferase complex > component TRM7 (1); RNA processing > RNA modification > tRNA methylation > TRM7-TRM732/TRM734 tRNA cytidine/guanosine-methyltransferase complex > component TRM732 (1); RNA processing > RNA modification > tRNA methylation > TRM7-TRM732/TRM734 tRNA cytidine/guanosine-methyltransferase complex > component TRM734 (2)
